EMBL GEMs Sphingomonas dokdonensis DSM 21029: Citric Acid Cycle
Organism: Sphingomonas dokdonensis DSM 21029
10 reactions and 10 genes.
The model file names no subsystems; reactions are grouped by the subsystem or pathway that their identifiers have in BiGG, VMH, KEGG or MetaCyc, so a group may be only a fragment of its pathway.

- CoA + S Succinyldihydrolipoamide => Succinyl-CoA + Dihydrolipoamide in the cytosol. Oxoglutarate dehydrogenase (dihydrolipoamide S-succinyltransferase) (EC 2.3.1.61), encoded by WP_088365563.1.
- ATP + CoA + Succinate <=> ADP + Phosphate + Succinyl-CoA in the cytosol. Succinyl-CoA synthetase (ADP-forming) (EC 6.2.1.5), encoded by WP_088365565.1 and WP_088366689.1.
- Fumarate + H2O <=> L-Malate in the cytosol. Fumarase (EC 4.2.1.2), encoded by WP_088365586.1 or WP_088366091.1.
- L-Malate + NAD+ <=> H+ + NADH + Oxaloacetate in the cytosol. Malate dehydrogenase (EC 1.1.1.37), encoded by WP_088365566.1.
- Acetyl-CoA + H2O + Oxaloacetate => Citrate + CoA + H+ in the cytosol. Citrate synthase (EC 2.3.3.3), encoded by WP_088367052.1.
- Citrate <=> Isocitrate in the cytosol. Aconitase (EC 4.2.1.3), encoded by WP_088366770.1.
- Cis-Aconitate + H2O <=> Isocitrate in the cytosol. Aconitase (half-reaction B, Isocitrate hydro-lyase) (EC 4.2.1.3), encoded by WP_088366770.1.
- Isocitrate + NADP+ <=> 2-Oxoglutarate + CO2 + NADPH in the cytosol. Isocitrate dehydrogenase (NADP) (EC 1.1.1.42), encoded by WP_088366213.1.
- Citrate <=> Cis-Aconitate + H2O in the cytosol. Aconitase (half-reaction A, Citrate hydro-lyase) (EC 4.2.1.3), encoded by WP_088366770.1.
- Citrate => Acetate + Oxaloacetate in the cytosol. Citrate lyase (EC 4.1.3.6), encoded by WP_088368619.1.